# RNA polymerase - Candidatus Nitrospira inopinata
KEGG pathway nio03020
Organism: Candidatus Nitrospira inopinata (Prokaryotes > Bacteria > Nitrospirota > Nitrospira)
Derived from the reference map by orthology, which does not show that the pathway is active here.
Class: Genetic Information Processing > Transcription

Genes:
- rpoB (NITINOP_1722): RNA polymerase, beta subunit [K03043; EC 2.7.7.6]
- rpoC (NITINOP_1723): RNA polymerase, beta prime subunit [K03046; EC 2.7.7.6]
- rpoA (NITINOP_1759): RNA polymerase, alpha subunit [K03040; EC 2.7.7.6]
- rpoZ (NITINOP_2783): DNA-directed RNA polymerase subunit omega [K03060; EC 2.7.7.6]
